Organism: Egibacter rhizosphaerae EGI 80759, genome GCF_004322855.1 (Actinomycetota); 4 of 7 orthologous groups of one pathway present.

- Dcd, dCTP deaminase (COG0717; EC 3.5.4.13): ER308_RS11610 (WP_131155141.1, 193 aa)
- Dut, dUTP pyrophosphatase (dUTPase) (COG0756; EC 3.6.1.23): ER308_RS01015 (WP_131153287.1, 348 aa)
- ThyX, Thymidylate synthase, FAD-dependent (COG1351; EC 2.1.1.148): ER308_RS04850 (WP_131153935.1, 545 aa)
- Tmk, Thymidylate kinase (COG0125; EC 2.7.4.9): ER308_RS07000 (WP_165491879.1, 729 aa)
Not found in this genome: NrdD (COG1328), Dut2 (COG4508), ThyA (COG0207)

Pathway or system: Thymidylate biosynthesis.
